Protein biosynthesis > ribosome biogenesis > small ribosomal subunit (SSU) > SSU processome > pre-40S ribosomal subunit nuclear assembly > UtpB module > assembly factor (UTP21)
Dioscorea dumetorum, MapMan bin assignment (PLAZA 5.0)

Identifier: 17.1.3.2.1.3.2
Parent bin: Protein biosynthesis > ribosome biogenesis > small ribosomal subunit (SSU) > SSU processome > pre-40S ribosomal subunit nuclear assembly > UtpB module

Genes assigned to this bin (2):
- DDU469G0283
- DDU724G0009
